Base excision repair - Williamsoniiplasma somnilux
KEGG pathway esx03410
Organism: Williamsoniiplasma somnilux (Prokaryotes > Bacteria > Mycoplasmatota > Williamsoniiplasma)
Projected from a reference pathway through KEGG orthologs, so not all of it need apply to this organism.
Class: Genetic Information Processing > Replication and repair

Base excision repair (BER) is the predominant DNA damage repair pathway for the processing of small base lesions, derived from oxidation and alkylation damages. BER is normally defined as DNA repair initiated by lesion-specific DNA glycosylases and completed by either of the two sub-pathways: short-patch BER where only one nucleotide is replaced and long-patch BER where 2-13 nucleotides are replaced. Each sub-pathway of BER relies on the formation of protein complexes that assemble at the site of the DNA lesion and facilitate repair in a coordinated fashion. This process of complex formation appears to provide an increase in specificity and efficiency to the BER pathway, thereby facilitating the maintenance of genome integrity by preventing the accumulation of highly toxic repair intermediates.

## Genes
* ung (ESOMN_v1c06950): uracil-DNA glycosylase [K03648; EC 3.2.2.27]
* mutM (ESOMN_v1c01940): formamidopyrimidine-DNA glycosylase [K10563; EC 3.2.2.23, 4.2.99.18]
* nfo (ESOMN_v1c03740): endonuclease IV [K01151; EC 3.1.21.2]
* polA (ESOMN_v1c01930): DNA polymerase I [K02335; EC 2.7.7.7]
* ligA (ESOMN_v1c06150): NAD-dependent DNA ligase [K01972; EC 6.5.1.2]
